Hydrogen sulfide biosynthesis in Streptomyces kasugaensis

Class: Sulfur metabolism. Proteins placed by automatic annotation (unreviewed entries).

Sub-pathway: sulfite from sulfate
Step 2 of 3: adenylyl-sulfate kinase (EC 2.7.1.25). Genes: cysC (EYS09_12170, A0A4Q9HWP8)
  adenosine 5'-phosphosulfate + ATP = 3'-phosphoadenylyl sulfate + ADP + H(+) [RHEA:24152]
